Dopaminergic synapse - Capricornis sumatraensis (Sumatran serow)
KEGG pathway csum04728
Organism: Capricornis sumatraensis (Sumatran serow) (Eukaryotes > Animals > Mammals > Artiodactyla)
Derived from the reference map by orthology, which does not show that the pathway is active here.
Class: Organismal Systems > Nervous system

Interactions and regulation (reference wiring, genes placed by orthology)
Dopamine activates DRD2, DRD1, DRD5 and DRD3/DRD4.
DRD2 indirectly inhibits TH.
DRD5 activates GNAQ and GNAS/GNAL/138091473 [GNAS].
GNAS/GNAL/138091473 [GNAS] activates ADCY5.
ADCY5 activates 3',5'-Cyclic AMP.
3',5'-Cyclic AMP activates PRKACB/PRKACA.
PRKACB/PRKACA activates CREB1 group (CREB1, ATF2, ATF4, CREB3L4, CREB3L2, CREB3, CREB3L3, CREB3L1, CREB5, ATF6B), PPP1R1B, CACNA1C/CACNA1D, GRIN2A/GRIN2B and GRIA1 group (GRIA1, GRIA2, GRIA3, GRIA4) by phosphorylation.
PRKACB/PRKACA indirectly activates MAPK14 group (MAPK14, MAPK13, MAPK11, MAPK12, MAPK10, MAPK9, MAPK8).
PRKACB/PRKACA inhibits 138075345 [SCN1A] by phosphorylation.
MAPK14 group activates FOS.
PPP1R1B inhibits PPP1CB/PPP1CA/PPP1CC.
PPP1CB/PPP1CA/PPP1CC inhibits CACNA1C/CACNA1D, GRIN2A/GRIN2B and GRIA1 group by dephosphorylation.
GNAQ activates PLCB2 group (PLCB2, PLCB3, PLCB1, PLCB4).
PLCB2 group activates D-myo-Inositol 1,4,5-trisphosphate and Diacylglycerol.
D-myo-Inositol 1,4,5-trisphosphate activates ITPR1/ITPR2/ITPR3.
Diacylglycerol activates PRKCA/PRKCB/PRKCG.
PRKCA/PRKCB/PRKCG activates FOS.
DRD1 activates GNAQ and GNAS/GNAL/138091473 [GNAS].
DRD1 binds CALY.
DRD2 activates SLC6A3.
DRD2 activates GNAI3 group (GNAI3, GNAI1, GNAI2, GNAO1, GNB1, GNB2, GNB5, GNG3, GNG4, GNG5, GNG7, GNG8, GNG10, GNG11, GNG12, GNG14, GNG13, GNGT1, GNGT2) and the complex of ARRB2/ARRB1 + PPP2CB group (PPP2CB, PPP2CA, PPP2R1B, PPP2R1A, PPP2R2A, PPP2R2C, PPP2R2B, PPP2R3A, PPP2R3C, PPP2R5D, PPP2R5E, PPP2R5B, PPP2R5A, PPP2R5C, 138085568 [PPP2C], 138072489 [PPP2R3]).
GNAI3 group activates KCNJ3 group (KCNJ3, KCNJ6, KCNJ9, KCNJ5) and PLCB2 group.
GNAI3 group inhibits CACNA1A/CACNA1B, 138075345 [SCN1A] and ADCY5.
DRD3/DRD4 activates GNAI3 group.
Calcium cation activates PRKCA/PRKCB/PRKCG and CREB1 group.
PPP3CC/PPP3CA/PPP3CB inhibits PPP1R1B and CACNA1C/CACNA1D by dephosphorylation.
PPP2CB group inhibits AKT3/AKT1/AKT2 by dephosphorylation.
AKT3/AKT1/AKT2 inhibits GSK3A/GSK3B by phosphorylation.
GSK3A/GSK3B indirectly inhibits GRIN2A/GRIN2B and the complex of KIF5C/KIF5A/KIF5B + GRIA1 group.
GSK3A/GSK3B indirectly activates the complex of CLOCK + BMAL1.

Genes
MAOA (138070808): monoamine oxidase [K00274; EC 1.4.3.4]
MAOB (138071419): monoamine oxidase [K00274; EC 1.4.3.4]
TH (138084229): tyrosine 3-monooxygenase [K00501; EC 1.14.16.2]
138092901: catechol O-methyltransferase [K00545; EC 2.1.1.6]
COMT (138093923): catechol O-methyltransferase [K00545; EC 2.1.1.6]
DDC (138080479): aromatic-L-amino-acid/L-tryptophan decarboxylase [K01593; EC 4.1.1.28, 4.1.1.105]
CLOCK (138082012): circadian locomoter output cycles kaput protein [K02223; EC 2.3.1.48]
BMAL1 (138092605): aryl hydrocarbon receptor nuclear translocator-like protein 1 [K02296]
PRKCA (138084383): classical protein kinase C alpha type [K02677; EC 2.7.11.13]
GSK3B (138083762): glycogen synthase kinase 3 beta [K03083; EC 2.7.11.26]
PPP2R1B (138092928): serine/threonine-protein phosphatase 2A regulatory subunit A [K03456]
PPP2R1A (138096667): serine/threonine-protein phosphatase 2A regulatory subunit A [K03456]
DRD1 (138074062): dopamine receptor D1 [K04144]
DRD2 (138092573): dopamine receptor D2 [K04145]
DRD3 (138084583): dopamine receptor D3 [K04146]
DRD4 (138084570): dopamine receptor D4 [K04147]
CACNA1A (138086152): voltage-dependent calcium channel P/Q type alpha-1A [K04344]
PRKACB (138071678): protein kinase A [K04345; EC 2.7.11.11]
PRKACA (138085928): protein kinase A [K04345; EC 2.7.11.11]
GNG12 (138072746): guanine nucleotide-binding protein G(I)/G(S)/G(O) subunit gamma-12 [K04347]
GNG14 (138086535): guanine nucleotide-binding protein G(I)/G(S)/G(O) subunit gamma-12 [K04347]
PPP3CC (138080941): serine/threonine-protein phosphatase 2B catalytic subunit [K04348; EC 3.1.3.16]
PPP3CA (138082209): serine/threonine-protein phosphatase 2B catalytic subunit [K04348; EC 3.1.3.16]
PPP3CB (138087400): serine/threonine-protein phosphatase 2B catalytic subunit [K04348; EC 3.1.3.16]
PPP2R2A (138081450): serine/threonine-protein phosphatase 2A regulatory subunit B [K04354]
PPP2R2C (138082025): serine/threonine-protein phosphatase 2A regulatory subunit B [K04354]
PPP2R2B (138085774): serine/threonine-protein phosphatase 2A regulatory subunit B [K04354]
ATF4 (138078201): cyclic AMP-dependent transcription factor ATF-4 [K04374]
FOS (138072770): proto-oncogene protein c-fos [K04379]
PPP2CB (138077935): serine/threonine-protein phosphatase 2A catalytic subunit [K04382; EC 3.1.3.16]
PPP2CA (138085135): serine/threonine-protein phosphatase 2A catalytic subunit [K04382; EC 3.1.3.16]
138085568: serine/threonine-protein phosphatase 2A catalytic subunit [K04382; EC 3.1.3.16]
ARRB2 (138084303): beta-arrestin [K04439]
ARRB1 (138093223): beta-arrestin [K04439]
MAPK10 (138081771): mitogen-activated protein kinase 8/9/10 (c-Jun N-terminal kinase) [K04440; EC 2.7.11.24]
MAPK9 (138085763): mitogen-activated protein kinase 8/9/10 (c-Jun N-terminal kinase) [K04440; EC 2.7.11.24]
MAPK8 (138087827): mitogen-activated protein kinase 8/9/10 (c-Jun N-terminal kinase) [K04440; EC 2.7.11.24]
MAPK14 (138069551): p38 MAP kinase [K04441; EC 2.7.11.24]
MAPK13 (138069798): p38 MAP kinase [K04441; EC 2.7.11.24]
MAPK11 (138077601): p38 MAP kinase [K04441; EC 2.7.11.24]
MAPK12 (138078430): p38 MAP kinase [K04441; EC 2.7.11.24]
ATF2 (138077037): cyclic AMP-dependent transcription factor ATF-2 [K04450]
AKT3 (138090166): RAC serine/threonine-protein kinase [K04456; EC 2.7.11.1]
AKT1 (138095368): RAC serine/threonine-protein kinase [K04456; EC 2.7.11.1]
AKT2 (138095815): RAC serine/threonine-protein kinase [K04456; EC 2.7.11.1]
CAMK2B (138080013): calcium/calmodulin-dependent protein kinase (CaM kinase) II [K04515; EC 2.7.11.17]
CAMK2D (138082126): calcium/calmodulin-dependent protein kinase (CaM kinase) II [K04515; EC 2.7.11.17]
CAMK2A (138086372): calcium/calmodulin-dependent protein kinase (CaM kinase) II [K04515; EC 2.7.11.17]
CAMK2G (138087431): calcium/calmodulin-dependent protein kinase (CaM kinase) II [K04515; EC 2.7.11.17]
GNAO1 (138097169): guanine nucleotide-binding protein G(o) subunit alpha [K04534]
GNB1 (138090851): guanine nucleotide-binding protein G(I)/G(S)/G(T) subunit beta-1 [K04536]
GNB2 (138075633): guanine nucleotide-binding protein G(I)/G(S)/G(T) subunit beta-2 [K04537]
GNB5 (138072712): guanine nucleotide-binding protein subunit beta-5 [K04539]
GNG3 (138084443): guanine nucleotide-binding protein G(I)/G(S)/G(O) subunit gamma-3 [K04540]
GNG4 (138087619): guanine nucleotide-binding protein G(I)/G(S)/G(O) subunit gamma-4 [K04541]
GNG5 (138073295): guanine nucleotide-binding protein G(I)/G(S)/G(O) subunit gamma-5 [K04542]
GNG7 (138086419): guanine nucleotide-binding protein G(I)/G(S)/G(O) subunit gamma-7 [K04543]
GNG8 (138097153): guanine nucleotide-binding protein G(I)/G(S)/G(O) subunit gamma-8 [K04544]
GNG10 (138080834): guanine nucleotide-binding protein G(I)/G(S)/G(O) subunit gamma-10 [K04545]
GNG11 (138079971): guanine nucleotide-binding protein G(I)/G(S)/G(O) subunit gamma-11 [K04546]
GNG13 (138077111): guanine nucleotide-binding protein G(I)/G(S)/G(O) subunit gamma-13 [K04547]
GNGT1 (138080145): guanine nucleotide-binding protein G(T) subunit gamma-T1 [K04548]
GNGT2 (138084030): guanine nucleotide-binding protein G(I)/G(S)/G(O) subunit gamma-T2 [K04549]
GNAI3 (138073185): guanine nucleotide-binding protein G(i) subunit alpha [K04630]
GNAI1 (138080483): guanine nucleotide-binding protein G(i) subunit alpha [K04630]
GNAI2 (138087294): guanine nucleotide-binding protein G(i) subunit alpha [K04630]
GNAS (138091471): guanine nucleotide-binding protein G(s) subunit alpha [K04632]
138091473: guanine nucleotide-binding protein G(s) subunit alpha [K04632]
GNAL (138097513): guanine nucleotide-binding protein G(olf) subunit alpha [K04633]
GNAQ (138080830): guanine nucleotide-binding protein G(q) subunit alpha [K04634]
138075345: voltage-gated sodium channel type I alpha [K04833]
CACNA1B (138085189): voltage-dependent calcium channel N type alpha-1B [K04849]
CACNA1C (138078794): voltage-dependent calcium channel L type alpha-1C [K04850]
CACNA1D (138087199): voltage-dependent calcium channel L type alpha-1D [K04851]
ITPR1 (138086972): inositol 1,4,5-triphosphate receptor type 1 [K04958]
ITPR2 (138077868): inositol 1,4,5-triphosphate receptor type 2 [K04959]
ITPR3 (138069408): inositol 1,4,5-triphosphate receptor type 3 [K04960]
KCNJ3 (138076791): potassium inwardly-rectifying channel subfamily J member 3 [K04997]
KCNJ5 (138083460): potassium inwardly-rectifying channel subfamily J member 5 [K04999]
KCNJ6 (138085338): potassium inwardly-rectifying channel subfamily J member 6 [K05000]
KCNJ9 (138073975): potassium inwardly-rectifying channel subfamily J member 9 [K05002]
SLC6A3 (138094546): solute carrier family 6 (neurotransmitter transporter, dopamine) member 3 [K05036]
GRIA1 (138086387): glutamate receptor 1 [K05197]
GRIA2 (138093863): glutamate receptor 2 [K05198]
GRIA3 (138071212): glutamate receptor 3 [K05199]
GRIA4 (138092842): glutamate receptor 4 [K05200]
GRIN2A (138075961): glutamate receptor ionotropic, NMDA 2A [K05209]
GRIN2B (138078243): glutamate receptor ionotropic, NMDA 2B [K05210]
DRD5 (138082364): dopamine receptor D5 [K05840]
PLCB2 (138074402): phosphatidylinositol phospholipase C, beta [K05858; EC 3.1.4.11]
PLCB3 (138082666): phosphatidylinositol phospholipase C, beta [K05858; EC 3.1.4.11]
PLCB1 (138091567): phosphatidylinositol phospholipase C, beta [K05858; EC 3.1.4.11]
PLCB4 (138091774): phosphatidylinositol phospholipase C, beta [K05858; EC 3.1.4.11]
CREB1 (138076473): cyclic AMP-responsive element-binding protein 1 [K05870]
PPP1CB (138072773): serine/threonine-protein phosphatase PP1 catalytic subunit [K06269; EC 3.1.3.16]
PPP1CA (138082982): serine/threonine-protein phosphatase PP1 catalytic subunit [K06269; EC 3.1.3.16]
PPP1CC (138093647): serine/threonine-protein phosphatase PP1 catalytic subunit [K06269; EC 3.1.3.16]
ADCY5 (138086099): adenylate cyclase 5 [K08045; EC 4.6.1.1]
SLC18A2 (138070141): MFS transporter, DHA1 family, solute carrier family 18 (vesicular amine transporter), member A1/2 [K08155]
SLC18A1 (138081193): MFS transporter, DHA1 family, solute carrier family 18 (vesicular amine transporter), member A1/2 [K08155]
GSK3A (138097019): glycogen synthase kinase 3 alpha [K08822; EC 2.7.11.26]
CREB5 (138079945): cyclic AMP-responsive element-binding protein 5 [K09047]
CREB3L4 (138074071): cyclic AMP-responsive element-binding protein 3 [K09048]
CREB3L2 (138080153): cyclic AMP-responsive element-binding protein 3 [K09048]
CREB3 (138081377): cyclic AMP-responsive element-binding protein 3 [K09048]
CREB3L3 (138085766): cyclic AMP-responsive element-binding protein 3 [K09048]
CREB3L1 (138092475): cyclic AMP-responsive element-binding protein 3 [K09048]
ATF6B (138069706): cyclic AMP-dependent transcription factor ATF-6 beta [K09049]
KIF5C (138075856): kinesin family member 5 (plus-end-directed kinesin ATPase) [K10396; EC 5.6.1.3]
KIF5A (138077815): kinesin family member 5 (plus-end-directed kinesin ATPase) [K10396; EC 5.6.1.3]
KIF5B (138091649): kinesin family member 5 (plus-end-directed kinesin ATPase) [K10396; EC 5.6.1.3]
138072489: serine/threonine-protein phosphatase 2A regulatory subunit B'' [K11583]
PPP2R3A (138078967): serine/threonine-protein phosphatase 2A regulatory subunit B'' [K11583]
PPP2R3C (138095330): serine/threonine-protein phosphatase 2A regulatory subunit B'' [K11583]
PPP2R5D (138069377): serine/threonine-protein phosphatase 2A regulatory subunit B' [K11584]
PPP2R5E (138074025): serine/threonine-protein phosphatase 2A regulatory subunit B' [K11584]
PPP2R5B (138084667): serine/threonine-protein phosphatase 2A regulatory subunit B' [K11584]
PPP2R5A (138090779): serine/threonine-protein phosphatase 2A regulatory subunit B' [K11584]
PPP2R5C (138095119): serine/threonine-protein phosphatase 2A regulatory subunit B' [K11584]
CALY (138070570): neuron-specific vesicular protein calcyon [K15493]
PPP1R1B (138084731): protein phosphatase 1 regulatory subunit 1B [K15494]
PRKCB (138077147): classical protein kinase C beta type [K19662; EC 2.7.11.13]
PRKCG (138095850): classical protein kinase C gamma type [K19663; EC 2.7.11.13]
